EMBL GEMs filamentous cyanobacterium ESFC 1: Methionine Metabolism
Organism: filamentous cyanobacterium ESFC 1
10 reactions and 9 genes.
The model file names no subsystems; reactions are grouped by the subsystem or pathway that their identifiers have in BiGG, VMH, KEGG or MetaCyc, so a group may be only a fragment of its pathway.

- L-Homoserine + Succinyl-CoA → CoA + O-Succinyl-L-homoserine in the cytosol. Homoserine O-succinyltransferase (EC 2.3.1.46), no gene assigned.
- S-Adenosyl-L-homocysteine + H2O ⇌ Adenosine + L-Homocysteine in the cytosol. Adenosylhomocysteinase (EC 3.3.1.1), encoded by WP_026222068.1.
- 5-Methyltetrahydrofolate + L-Homocysteine → H+ + L-Methionine + 5,6,7,8-Tetrahydrofolate in the cytosol. Methionine synthase (EC 2.1.1.13), encoded by WP_018400435.1.
- ATP + H2O + L-Methionine → S-Adenosyl-L-methionine + Phosphate + Diphosphate in the cytosol. Methionine adenosyltransferase (EC 2.5.1.6), encoded by WP_018397267.1.
- S-Adenosyl-L-methionine + Cytosine ⇌ S-Adenosyl-L-homocysteine + H+ + 5-Methylcytosine in the cytosol. Cytosine 5 methyltransferase (EC 2.1.1.37), no gene assigned.
- H2O + L-Methionine → 2-Oxobutanoate + Ammonium + Methanethiol in the cytosol. Methionine g lyase (EC 4.4.1.11), encoded by WP_018398854.1.
- Hydrogen peroxide + L-Methionine → H2O + L-Methionine Sulfoxide in the cytosol. Methionine oxidation (spontaneous), spontaneous (no gene).
- L-Methionine Sulfoxide + Reduced thioredoxin → H2O + L-Methionine + Oxidized thioredoxin in the cytosol. L-methionine-S-oxide reductase (EC 1.8.4.14), encoded by WP_018398132.1 or (WP_018396745.1 and WP_018397431.1) or (WP_018397431.1 and WP_018399691.1).
- Hydrogen peroxide + L-Methionine → H2O + L-methionine-R-sulfoxide in the cytosol. Methionine oxidation 2 (spontaneous), spontaneous (no gene).
- L-methionine-R-sulfoxide + Reduced thioredoxin → H2O + L-Methionine + Oxidized thioredoxin in the cytosol. L-methionine-R-sulfoxide reductase (EC 1.8.4.14), encoded by WP_018399410.1 or (WP_018396745.1 and WP_018399410.1) or (WP_018399410.1 and WP_018399691.1).

Genes: WP_026222068.1, WP_018397267.1, WP_018398854.1, WP_018400435.1, WP_018398132.1, WP_018396745.1, WP_018397431.1, WP_018399691.1, WP_018399410.1